Clusters of the STRING functional association network
Organism: Bacillus cytotoxicus NVH 391-98

Mixed, incl. AMP-binding enzyme, and Cytochrome P450: ABS20726.1, ABS21421.1, ABS21422.1, ABS21807.1, ABS21876.1, ABS21877.1, ABS22045.1, ABS22054.1, ABS22055.1, ABS22056.1, ABS22057.1, ABS22058.1, ABS22059.1, ABS22060.1, ABS22061.1, ABS22062.1, ABS22122.1, ABS22124.1, ABS22125.1, ABS22173.1, ABS22199.1, ABS22522.1, ABS22643.1, ABS23414.1, ABS23415.1, ABS23416.1, ABS23418.1, ABS23700.1, ABS23860.1, ABS23861.1, ABS23862.1
Mixed, incl. AMP-binding enzyme, and Protein phosphopantetheinylation: ABS20726.1, ABS21807.1, ABS21876.1, ABS21877.1, ABS22045.1, ABS22058.1, ABS22059.1, ABS22061.1, ABS22122.1, ABS22124.1, ABS22125.1, ABS22173.1, ABS22199.1, ABS23414.1, ABS23415.1, ABS23416.1, ABS23418.1, ABS23862.1
AMP-binding enzyme, and Protein phosphopantetheinylation: ABS20726.1, ABS22045.1, ABS22058.1, ABS22059.1, ABS22061.1, ABS22122.1, ABS23414.1, ABS23415.1, ABS23416.1, ABS23418.1
Condensation domain, and Phosphopantetheine binding: ABS22058.1, ABS22059.1, ABS22061.1, ABS23416.1, ABS23418.1
Cytochrome P450, and UDP-glycosyltransferase, MGT-like: ABS21876.1, ABS21877.1, ABS22124.1, ABS22173.1, ABS22199.1, ABS23862.1
Biosynthesis of siderophore group nonribosomal peptides: ABS22054.1, ABS22055.1, ABS22056.1, ABS22057.1, ABS22643.1, ABS23700.1
Lipoteichoic acid metabolic process, and Amidohydrolase: ABS21061.1, ABS21062.1, ABS21063.1, ABS21064.1, ABS21415.1, dltC, ABS21417.1, dltA, ABS21419.1, ABS21420.1
Lipoteichoic acid metabolic process: ABS21415.1, dltC, ABS21417.1, dltA, ABS21419.1
Fatty acid biosynthesis, and KR domain: ABS20534.1, ABS20845.1, fabH, ABS21226.1, ABS21254.1, ABS21510.1, ABS21810.1, ABS21858.1, ABS21859.1, fabH-2, ABS22119.1, ABS22120.1, ABS22121.1, ABS22123.1, ABS22127.1, ABS22128.1, ABS22129.1, ABS22130.1, ABS22192.1, fabH-3, plsY, ABS22673.1, ABS22739.1, ABS22740.1, plsX, fapR, ABS22952.1, ABS22962.1, ABS23110.1, ABS23111.1, accA, accD, fabZ
Fatty acid biosynthesis, and KR domain: ABS20534.1, ABS20845.1, fabH, ABS21226.1, ABS21254.1, ABS21510.1, ABS21810.1, ABS21858.1, ABS21859.1, fabH-2, ABS22119.1, ABS22120.1, ABS22121.1, ABS22123.1, ABS22192.1, fabH-3, plsY, ABS22739.1, ABS22740.1, plsX, fapR, ABS22952.1, ABS22962.1, ABS23110.1, ABS23111.1, accA, accD, fabZ
Fatty acid biosynthesis, and acetyl-CoA carboxylase complex: ABS20534.1, ABS20845.1, fabH, ABS21226.1, ABS21254.1, fabH-2, fabH-3, plsY, ABS22739.1, ABS22740.1, plsX, fapR, ABS23110.1, ABS23111.1, accA, accD, fabZ
Fatty acid biosynthesis: fabH, ABS21226.1, ABS21254.1, fabH-2, fabH-3, ABS22739.1, ABS22740.1, ABS23110.1, ABS23111.1, accA, accD, fabZ
Fatty acid synthase activity: fabH, ABS21226.1, fabH-2, ABS22739.1, ABS22740.1
CoA carboxylase activity: fabH-3, ABS23110.1, ABS23111.1, accA, accD
Short-chain dehydrogenase/reductase SDR, and Fatty acid desaturase: ABS21510.1, ABS22119.1, ABS22120.1, ABS22121.1, ABS22123.1, ABS22192.1, ABS22952.1, ABS22962.1
QacR-like protein, C-terminal region, and SGNH hydrolase superfamily: ABS22127.1, ABS22128.1, ABS22129.1, ABS22130.1, ABS22673.1
Mixed, incl. Oxidoreduction-driven active transmembrane transporter activity, and Quinone binding: ABS20390.1, ABS20699.1, ABS20936.1, ABS20937.1, ABS20938.1, ABS20939.1, ABS21007.1, ctaB1, ABS21841.1, ABS21958.1, ABS22118.1, ABS22494.1, ABS22674.1, ABS22675.1, acpP, ABS22877.1, ABS22878.1, ABS22879.1, ABS22880.1, ctaB2, ABS23864.1, ABS23865.1, ABS23866.1, ABS23918.1, nuoN, ABS24000.1, ABS24001.1, nuoK, ABS24003.1, ABS24004.1, nuoH, nuoD, ABS24007.1, nuoB, nuoA
Oxidoreduction-driven active transmembrane transporter activity, and Quinone binding: ABS20390.1, ABS20699.1, ABS20936.1, ABS20937.1, ABS20938.1, ABS20939.1, ABS21007.1, ctaB1, ABS22118.1, ABS22674.1, ABS22675.1, acpP, ABS22877.1, ABS22878.1, ABS22879.1, ABS22880.1, ctaB2, ABS23918.1, nuoN, ABS24000.1, ABS24001.1, nuoK, ABS24003.1, ABS24004.1, nuoH, nuoD, ABS24007.1, nuoB, nuoA
Quinone binding, and Acyl carrier activity: ABS20390.1, ABS22118.1, ABS22674.1, ABS22675.1, acpP, nuoN, ABS24000.1, ABS24001.1, nuoK, ABS24003.1, ABS24004.1, nuoH, nuoD, ABS24007.1, nuoB, nuoA
Quinone binding: nuoN, ABS24000.1, ABS24001.1, nuoK, ABS24003.1, ABS24004.1, nuoH, nuoD, ABS24007.1, nuoB, nuoA
Quinone binding: ABS24000.1, nuoK, ABS24003.1, ABS24004.1, ABS24007.1, nuoA
Quinone: nuoN, ABS24001.1, nuoH, nuoD, nuoB
Translation protein SH3-like domain superfamily, and rRNA-binding: rplS, rpmA, rplU, rplI, rpsR
Cytochrome-c oxidase activity, and Heme O metabolic process: ABS20699.1, ABS20936.1, ABS20937.1, ABS20938.1, ABS20939.1, ABS21007.1, ctaB1, ABS22877.1, ABS22878.1, ABS22879.1, ABS22880.1, ctaB2, ABS23918.1
Cytochrome o ubiquinol oxidase complex, and Respirasome: ABS20936.1, ABS20937.1, ABS20938.1, ABS20939.1, ctaB1
Carbohydrate transport, and Glycoside hydrolase superfamily: glmM, ABS20712.1, ABS20713.1, ABS20714.1, ABS20740.1, ABS20782.1, ABS20887.1, ABS20998.1, ABS21015.1, murQ, ABS21018.1, ABS21024.1, ABS21121.1, ABS21122.1, ABS21123.1, ABS21210.1, ABS21493.1, ABS21494.1, ABS21970.1, ABS22088.1, ABS22089.1, ABS22090.1, ABS22282.1, ABS22283.1, ABS22284.1, ABS22632.1, ABS22633.1, ABS22634.1, ABS22945.1, ABS22946.1, ABS22947.1, ABS22948.1, ABS22949.1, ABS22950.1, ABS22951.1, ABS22980.1, ABS22981.1, ABS22982.1, ABS22983.1, nagB, ABS22987.1, ABS23218.1, ABS23654.1, ABS23836.1, ABS23942.1, ABS23943.1, ABS23944.1, ABS23945.1, ABS23946.1, ABS23947.1, ABS24028.1, ABS24148.1
Import across plasma membrane, and SIS domain: glmM, ABS20713.1, ABS20740.1, ABS20782.1, ABS20998.1, ABS21015.1, murQ, ABS21018.1, ABS21024.1, ABS21121.1, ABS21122.1, ABS21123.1, ABS21493.1, ABS21494.1, ABS21970.1, ABS22088.1, ABS22089.1, ABS22090.1, ABS22282.1, ABS22283.1, ABS22284.1, ABS22632.1, ABS22633.1, ABS22634.1, ABS22980.1, ABS22981.1, ABS22982.1, ABS22983.1, nagB, ABS22987.1, ABS23218.1, ABS23654.1, ABS23836.1, ABS23942.1, ABS23943.1, ABS23944.1, ABS23945.1, ABS23946.1, ABS23947.1, ABS24028.1, ABS24148.1
Import across plasma membrane, and Carbohydrate kinase activity: ABS20713.1, ABS20740.1, ABS20998.1, ABS21018.1, ABS21024.1, ABS21121.1, ABS21122.1, ABS21123.1, ABS21493.1, ABS21494.1, ABS22088.1, ABS22089.1, ABS22282.1, ABS22283.1, ABS22284.1, ABS22632.1, ABS22633.1, ABS22634.1, ABS22980.1, ABS22981.1, ABS22982.1, ABS22983.1, ABS23218.1, ABS23654.1, ABS23836.1, ABS23942.1, ABS23943.1, ABS23944.1, ABS23945.1, ABS23946.1, ABS23947.1, ABS24028.1, ABS24148.1
Import across plasma membrane, and Carbohydrate kinase activity: ABS20713.1, ABS20740.1, ABS21018.1, ABS21121.1, ABS21122.1, ABS21493.1, ABS21494.1, ABS22282.1, ABS22283.1, ABS22284.1, ABS22632.1, ABS22633.1, ABS22634.1, ABS22980.1, ABS22981.1, ABS22982.1, ABS22983.1, ABS23218.1, ABS23836.1, ABS24028.1, ABS24148.1
Phosphotransferase system, and Carbohydrate kinase activity: ABS20713.1, ABS20740.1, ABS21018.1, ABS21121.1, ABS21122.1, ABS21493.1, ABS21494.1, ABS22632.1, ABS22633.1, ABS22634.1, ABS22980.1, ABS22981.1, ABS22982.1, ABS23218.1, ABS24028.1
Phosphotransferase system, sugar-specific permease EIIA type 1, and ROK family: ABS20713.1, ABS21121.1, ABS21122.1, ABS22982.1, ABS23218.1, ABS24028.1
PTS EIIA type-2 domain, and Carbohydrate kinase PfkB: ABS21493.1, ABS21494.1, ABS22632.1, ABS22633.1, ABS22634.1
Mga helix-turn-helix domain, and Ascorbate and aldarate metabolism: ABS22282.1, ABS22283.1, ABS22284.1, ABS23836.1, ABS24148.1
Starch and sucrose metabolism: ABS21123.1, ABS22088.1, ABS22089.1, ABS23943.1, ABS23944.1, ABS23945.1, ABS23946.1, ABS23947.1
SIS domain, and Glucose permease domain IIB: ABS20782.1, ABS21015.1, murQ, ABS21970.1, ABS22090.1
Ribosome: rpsJ, rpsZ, rpsI, rpsO, rpsB, rpsP, rpsF
Glycosyl hydrolase, all-beta, and ATP-binding cassette (ABC) transporter complex, substrate-binding subunit-containing: ABS20712.1, ABS20714.1, ABS21210.1, ABS22945.1, ABS22946.1, ABS22947.1, ABS22948.1, ABS22949.1, ABS22950.1, ABS22951.1
ATP-binding cassette (ABC) transporter complex, substrate-binding subunit-containing, and ABC-type maltose transporter activity: ABS21210.1, ABS22946.1, ABS22947.1, ABS22948.1, ABS22951.1
Mixed, incl. D-ribose catabolic process, and Periplasmic binding protein-like I: ABS20905.1, ABS20906.1, ABS20907.1, ABS20908.1, rbsK, rbsD, rbsA, ABS20912.1, ABS20913.1, ABS23036.1
D-ribose catabolic process, and ABC transporter, permease: rbsK, rbsD, rbsA, ABS20912.1, ABS20913.1
